Myo-inositol biosynthesis in Colletotrichum salicis

Class: Polyol metabolism. Proteins placed by automatic annotation (unreviewed entries).

Sub-pathway: myo-inositol from D-glucose 6-phosphate
Step 1 of 2: inositol-3-phosphate synthase (EC 5.5.1.4). Genes: CSAL01_12890 (A0A135S638)
  D-glucose 6-phosphate = 1D-myo-inositol 3-phosphate [RHEA:10716]
Step 2 of 2: inositol-phosphate phosphatase (EC 3.1.3.25). Genes: CSAL01_10718 (A0A135UKS9), CSAL01_13672 (A0A135V8U5)
  a myo-inositol phosphate + H2O = myo-inositol + phosphate [RHEA:24056]
